Phosphatidylethanolamine biosynthesis in Aspergillus arachidicola

Class: Phospholipid metabolism. Proteins placed by automatic annotation (unreviewed entries).

Sub-pathway: phosphatidylethanolamine from CDP-diacylglycerol
Step 2 of 2: phosphatidylserine decarboxylase (EC 4.1.1.65). Genes: PSD2 (AARAC_008436, A0A2G7G7Z7), PSD1 (AARAC_008598, A0A2G7GB95)
  a 1,2-diacyl-sn-glycero-3-phospho-L-serine + H(+) = a 1,2-diacyl-sn-glycero-3-phosphoethanolamine + CO2 [RHEA:20828]

Not placed at a step:
Other members. Genes: AARAC_006186 (A0A2G7ELM0), AARAC_008374 (A0A2G7G0L0)
